# Protein homeostasis > ubiquitin-proteasome system > N-degron pathways > Pro/N-degron pathway > GID ubiquitination complex

Organism: Zostera marina
Source: MapMan bin assignment (PLAZA 5.0)

Protein homeostasis > ubiquitin-proteasome system > N-degron pathways > Pro/N-degron pathway > GID ubiquitination complex > component RanBPM/GID1 (1):
Zosma02g04470

Protein homeostasis > ubiquitin-proteasome system > N-degron pathways > Pro/N-degron pathway > GID ubiquitination complex > ubiquitin ligase component GID2 (1):
Zosma04g24490

Protein homeostasis > ubiquitin-proteasome system > N-degron pathways > Pro/N-degron pathway > GID ubiquitination complex > ubiquitin-conjugating component GID3 (1):
- Zosma01g09750

Protein homeostasis > ubiquitin-proteasome system > N-degron pathways > Pro/N-degron pathway > GID ubiquitination complex > N-recognin component GID4/GID10 (2):
- Zosma06g15510
- Zosma03g11780

Protein homeostasis > ubiquitin-proteasome system > N-degron pathways > Pro/N-degron pathway > GID ubiquitination complex > component GID5 (1):
- Zosma05g05260

Protein homeostasis > ubiquitin-proteasome system > N-degron pathways > Pro/N-degron pathway > GID ubiquitination complex > deubiquitinase component (GID6/UBP14) (1):
- Zosma02g19560

Protein homeostasis > ubiquitin-proteasome system > N-degron pathways > Pro/N-degron pathway > GID ubiquitination complex > component GID7 (1):
- Zosma06g11670

Protein homeostasis > ubiquitin-proteasome system > N-degron pathways > Pro/N-degron pathway > GID ubiquitination complex > component GID8 (1):
- Zosma05g27180

Protein homeostasis > ubiquitin-proteasome system > N-degron pathways > Pro/N-degron pathway > GID ubiquitination complex > component GID9 (1):
- Zosma03g17810

Identifier: 19.2.1.3.1
Parent bin: Protein homeostasis > ubiquitin-proteasome system > N-degron pathways > Pro/N-degron pathway
Child terms with annotated genes: Protein homeostasis > ubiquitin-proteasome system > N-degron pathways > Pro/N-degron pathway > GID ubiquitination complex > component RanBPM/GID1 (1); Protein homeostasis > ubiquitin-proteasome system > N-degron pathways > Pro/N-degron pathway > GID ubiquitination complex > ubiquitin ligase component GID2 (1); Protein homeostasis > ubiquitin-proteasome system > N-degron pathways > Pro/N-degron pathway > GID ubiquitination complex > ubiquitin-conjugating component GID3 (1); Protein homeostasis > ubiquitin-proteasome system > N-degron pathways > Pro/N-degron pathway > GID ubiquitination complex > N-recognin component GID4/GID10 (2); Protein homeostasis > ubiquitin-proteasome system > N-degron pathways > Pro/N-degron pathway > GID ubiquitination complex > component GID5 (1); Protein homeostasis > ubiquitin-proteasome system > N-degron pathways > Pro/N-degron pathway > GID ubiquitination complex > deubiquitinase component (GID6/UBP14) (1); Protein homeostasis > ubiquitin-proteasome system > N-degron pathways > Pro/N-degron pathway > GID ubiquitination complex > component GID7 (1); Protein homeostasis > ubiquitin-proteasome system > N-degron pathways > Pro/N-degron pathway > GID ubiquitination complex > component GID8 (1); Protein homeostasis > ubiquitin-proteasome system > N-degron pathways > Pro/N-degron pathway > GID ubiquitination complex > component GID9 (1)
